A KEGG organism pathway
Organism: Porphyromonas cangingivalis (Prokaryotes > Bacteria > Bacteroidota > Porphyromonas)
Projected from a reference pathway through KEGG orthologs, so not all of it need apply to this organism.

Reactions
  L-Tyrosine => L-Tyrosyl-tRNA(Tyr). ATP + L-Tyrosine + tRNA(Tyr) <=> AMP + Diphosphate + L-Tyrosyl-tRNA(Tyr) (R02918, EC 6.1.1.1). Catalysed by tyrosyl-tRNA synthetase: tyrS (NCTC12856_00076).
  L-Alanine => L-Alanyl-tRNA. ATP + L-Alanine + tRNA(Ala) <=> AMP + Diphosphate + L-Alanyl-tRNA (R03038, EC 6.1.1.7). Catalysed by alanyl-tRNA synthetase: alaS (NCTC12856_01406).
  L-Arginine => L-Arginyl-tRNA(Arg). ATP + L-Arginine + tRNA(Arg) <=> AMP + Diphosphate + L-Arginyl-tRNA(Arg) (R03646, EC 6.1.1.19). Catalysed by arginyl-tRNA synthetase: argS (NCTC12856_00109).
  L-Asparagine => L-Asparaginyl-tRNA(Asn). ATP + L-Asparagine + tRNA(Asn) <=> AMP + Diphosphate + L-Asparaginyl-tRNA(Asn) (R03648, EC 6.1.1.22). Catalysed by asparaginyl-tRNA synthetase: asnS (NCTC12856_00367).
  L-Cysteine => L-Cysteinyl-tRNA(Cys). ATP + L-Cysteine + tRNA(Cys) <=> AMP + Diphosphate + L-Cysteinyl-tRNA(Cys) (R03650, EC 6.1.1.16). Catalysed by cysteinyl-tRNA synthetase: cysS (NCTC12856_00107).
  L-Glutamine => Glutaminyl-tRNA. ATP + L-Glutamine + tRNA(Gln) <=> AMP + Diphosphate + Glutaminyl-tRNA (R03652, EC 6.1.1.18). Catalysed by glutaminyl-tRNA synthetase: glnS (NCTC12856_00438).
  Glycine => Glycyl-tRNA(Gly). ATP + Glycine + tRNA(Gly) <=> AMP + Diphosphate + Glycyl-tRNA(Gly) (R03654, EC 6.1.1.14). Catalysed by glycyl-tRNA synthetase: glyQS (NCTC12856_00261).
  L-Histidine => L-Histidyl-tRNA(His). ATP + L-Histidine + tRNA(His) <=> AMP + Diphosphate + L-Histidyl-tRNA(His) (R03655, EC 6.1.1.21). Catalysed by histidyl-tRNA synthetase: hisS (NCTC12856_00998).
  L-Isoleucine => L-Isoleucyl-tRNA(Ile). ATP + L-Isoleucine + tRNA(Ile) <=> AMP + Diphosphate + L-Isoleucyl-tRNA(Ile) (R03656, EC 6.1.1.5). Catalysed by isoleucyl-tRNA synthetase: ileS (NCTC12856_01457).
  L-Leucine => L-Leucyl-tRNA. ATP + L-Leucine + tRNA(Leu) <=> AMP + Diphosphate + L-Leucyl-tRNA (R03657, EC 6.1.1.4). Catalysed by leucyl-tRNA synthetase: leuS (NCTC12856_01365).
  L-Lysine => L-Lysyl-tRNA. ATP + L-Lysine + tRNA(Lys) <=> AMP + Diphosphate + L-Lysyl-tRNA (R03658, EC 6.1.1.6). Catalysed by lysyl-tRNA synthetase, class II: lysS (NCTC12856_00593).
  L-Methionine => L-Methionyl-tRNA. ATP + L-Methionine + tRNA(Met) <=> AMP + Diphosphate + L-Methionyl-tRNA (R03659, EC 6.1.1.10). Catalysed by methionyl-tRNA synthetase: metG (NCTC12856_00792).
  L-Methionyl-tRNA + 10-Formyltetrahydrofolate <=> Tetrahydrofolate + N-Formylmethionyl-tRNA (R03940, EC 2.1.2.9). Catalysed by methionyl-tRNA formyltransferase: fmt (NCTC12856_01056).
  L-Phenylalanine => L-Phenylalanyl-tRNA(Phe). ATP + L-Phenylalanine + tRNA(Phe) <=> AMP + Diphosphate + L-Phenylalanyl-tRNA(Phe) (R03660, EC 6.1.1.20). Catalysed by phenylalanyl-tRNA synthetase alpha chain: pheS (NCTC12856_01634); phenylalanyl-tRNA synthetase beta chain: pheT_1 (NCTC12856_00890), pheT_2 (NCTC12856_00891).
  L-Proline => L-Prolyl-tRNA(Pro). ATP + L-Proline + tRNA(Pro) <=> AMP + Diphosphate + L-Prolyl-tRNA(Pro) (R03661, EC 6.1.1.15). Catalysed by prolyl-tRNA synthetase: proS (NCTC12856_01637).
  L-Serine => L-Seryl-tRNA(Ser). ATP + L-Serine + tRNA(Ser) <=> AMP + Diphosphate + L-Seryl-tRNA(Ser) (R03662, EC 6.1.1.11). Catalysed by seryl-tRNA synthetase: serS (NCTC12856_00162).
  L-Threonine => L-Threonyl-tRNA(Thr). ATP + L-Threonine + tRNA(Thr) <=> AMP + Diphosphate + L-Threonyl-tRNA(Thr) (R03663, EC 6.1.1.3). Catalysed by threonyl-tRNA synthetase: thrS (NCTC12856_00749).
  L-Tryptophan => L-Tryptophanyl-tRNA(Trp). ATP + L-Tryptophan + tRNA(Trp) <=> AMP + Diphosphate + L-Tryptophanyl-tRNA(Trp) (R03664, EC 6.1.1.2). Catalysed by tryptophanyl-tRNA synthetase: trpS (NCTC12856_00906).
  L-Valine => L-Valyl-tRNA(Val). ATP + L-Valine + tRNA(Val) <=> AMP + Diphosphate + L-Valyl-tRNA(Val) (R03665, EC 6.1.1.9). Catalysed by valyl-tRNA synthetase: valS (NCTC12856_01166).
  L-Aspartate => L-Aspartyl-tRNA(Asp). tRNA(Asp) + L-Aspartate + ATP <=> L-Aspartyl-tRNA(Asp) + Diphosphate + AMP (R05577, EC 6.1.1.12). Catalysed by aspartyl-tRNA synthetase: aspS (NCTC12856_00852).
  L-Serine => L-Seryl-tRNA(Sec). ATP + L-Serine + tRNA(Sec) <=> AMP + Diphosphate + L-Seryl-tRNA(Sec) (R08218, EC 6.1.1.11). Catalysed by seryl-tRNA synthetase: serS.

Other genes on the map
  NCTC12856_00315: tRNA-Ala [K14218]
  NCTC12856_01204: tRNA-Ala [K14218]
  NCTC12856_00523: tRNA-Arg [K14219]
  NCTC12856_01397: tRNA-Arg [K14219]
  NCTC12856_01398: tRNA-Arg [K14219]
  NCTC12856_01861: tRNA-Arg [K14219]
  NCTC12856_02025: tRNA-Arg [K14219]
  NCTC12856_01244: tRNA-Asn [K14220]
  NCTC12856_01245: tRNA-Asn [K14220]
  NCTC12856_00853: tRNA-Asp [K14221]
  NCTC12856_00855: tRNA-Asp [K14221]
  NCTC12856_00995: tRNA-Cys [K14222]
  NCTC12856_00049: tRNA-Gln [K14223]
  NCTC12856_01703: tRNA-Gln [K14223]
  NCTC12856_00336: tRNA-Glu [K14224]
  NCTC12856_00338: tRNA-Glu [K14224]
  NCTC12856_00055: tRNA-Gly [K14225]
  NCTC12856_00569: tRNA-Gly [K14225]
  NCTC12856_01813: tRNA-Gly [K14225]
  NCTC12856_01979: tRNA-Gly [K14225]
  NCTC12856_00793: tRNA-His [K14226]
  NCTC12856_00314: tRNA-Ile [K14227]
  NCTC12856_01205: tRNA-Ile [K14227]
  NCTC12856_00260: tRNA-Leu [K14228]
  NCTC12856_01458: tRNA-Leu [K14228]
  NCTC12856_01564: tRNA-Leu [K14228]
  NCTC12856_01980: tRNA-Leu [K14228]
  NCTC12856_01852: tRNA-Lys [K14229]
  NCTC12856_01914: tRNA-Lys [K14229]
  NCTC12856_01082: tRNA-Met [K14230]
  NCTC12856_01096: tRNA-Met [K14230]
  NCTC12856_01887: tRNA-Met [K14230]
  NCTC12856_01957: tRNA-Phe [K14231]
  NCTC12856_00473: tRNA-Pro [K14232]
  NCTC12856_00836: tRNA-Pro [K14232]
  NCTC12856_00032: tRNA-Ser [K14233]
  NCTC12856_01784: tRNA-Ser [K14233]
  NCTC12856_02057: tRNA-Ser [K14233]
  NCTC12856_01811: tRNA-Thr [K14234]
  NCTC12856_01814: tRNA-Thr [K14234]
  NCTC12856_01848: tRNA-Thr [K14234]
  NCTC12856_01816: tRNA-Trp [K14235]
  NCTC12856_00775: tRNA-Tyr [K14236]
  NCTC12856_01812: tRNA-Tyr [K14236]
  NCTC12856_00066: tRNA-Val [K14237]
  NCTC12856_01856: tRNA-Val [K14237]

The pathway described above: Aminoacyl-tRNA biosynthesis - Porphyromonas cangingivalis
KEGG pathway pcag00970
Class: Genetic Information Processing > Translation
